Organism: Anisakis simplex. Proteins placed by automatic annotation (unreviewed entries).

Sub-pathway: L-glutamate from L-proline
Step 2 of 2: L-glutamate gamma-semialdehyde dehydrogenase (EC 1.2.1.88). Genes: ASIM_LOCUS10013 (A0A0M3JRD3)
  L-glutamate 5-semialdehyde + NAD(+) + H2O = L-glutamate + NADH + 2 H(+) [RHEA:30235]

Pathway: L-proline degradation into L-glutamate (amino-acid degradation) in Anisakis simplex.
